Ether lipid biosynthesis in Urocynchramus pylzowi

Class: Glycerolipid metabolism. Proteins placed by automatic annotation (unreviewed entries).

Member: alkylglycerone-phosphate synthase (EC 2.5.1.26). Genes: Agps_1 (UROPYL_R07878, A0A7K5SWU6), Agps_2 (UROPYL_R07879, A0A7K5SWU9), Agps_0 (UROPYL_R07876, A0A7K5SYH4)
  a long chain fatty alcohol + a 1-acylglycerone 3-phosphate = a 1-O-alkylglycerone 3-phosphate + a long-chain fatty acid + H(+) [RHEA:36171]
